Organism: Streptomyces luteoverticillatus. Proteins placed by automatic annotation (unreviewed entries).

Sub-pathway: alpha-ribazole from 5,6-dimethylbenzimidazole
Step 1 of 2: nicotinate-nucleotide--dimethylbenzimidazole phosphoribosyltransferase (EC 2.4.2.21). Genes: cobT (EKH77_08500, A0A3Q9FVQ7)
  5,6-dimethylbenzimidazole + nicotinate beta-D-ribonucleotide = alpha-ribazole 5'-phosphate + nicotinate + H(+) [RHEA:11196]

Pathway: alpha-ribazole biosynthesis (nucleoside biosynthesis) in Streptomyces luteoverticillatus.
